EMBL GEMs Italian clover phyllody phytoplasma str MA1: Sterol Biosynthesis
Organism: Italian clover phyllody phytoplasma str MA1
3 reactions.
The model file names no subsystems; reactions are grouped by the subsystem or pathway that their identifiers have in BiGG, VMH, KEGG or MetaCyc, so a group may be only a fragment of its pathway.

1. Mevalonate kinase  atp, EC 2.7.1.36
   ATP + R Mevalonate → ADP + H+ + R 5 Phosphomevalonate  (cytosol)

2. Phosphomevalonate kinase, EC 2.7.4.2
   ATP + R 5 Phosphomevalonate → ADP + R 5 Diphosphomevalonate  (cytosol)

3. Diphosphomevalonate decarboxylase, EC 4.1.1.33
   ATP + R 5 Diphosphomevalonate → ADP + CO2 + Isopentenyl diphosphate + Phosphate  (cytosol)